Organism: Komagataeibacter xylinus E25, genome GCF_000550765.1 (Alphaproteobacteria); 1 of 2 orthologous groups of one pathway present.

- AsnB, Asparagine synthetase B (glutamine-hydrolyzing) (COG0367; EC 6.3.5.4): H845_RS12510 (WP_244150845.1, 567 aa)
Not found in this genome: AsnA (COG2502)

Pathway or system: Asparagine biosynthesis.
